Pathway: Cyanoamino acid metabolism - Phenylobacterium zucineum
KEGG pathway pzu00460
Organism: Phenylobacterium zucineum (Prokaryotes > Bacteria > Alphaproteobacteria > Phenylobacterium)
The steps and any description are KEGG's general ones. This genome's genes are matched to them by orthology.
Class: Metabolism > Metabolism of other amino acids

## Reactions
  L-Asparagine => L-Aspartate. L-Asparagine + H2O <=> L-Aspartate + Ammonia (R00485, EC 3.5.1.1). Catalysed by L-asparaginase / beta-aspartyl-peptidase: PHZ_c2832.
  3-Cyano-L-alanine => gamma-Glutamyl-beta-cyanoalanine. 3-Cyano-L-alanine + L-Glutamate <=> gamma-Glutamyl-beta-cyanoalanine + H2O (R03970, EC 2.3.2.2). Catalysed by gamma-glutamyltranspeptidase / glutathione hydrolase: PHZ_c0523, ggt (PHZ_c0446).
  3-Aminopropiononitrile => gamma-Glutamyl-beta-aminopropiononitrile. 3-Aminopropiononitrile + L-Glutamate <=> gamma-Glutamyl-beta-aminopropiononitrile + H2O (R03971, EC 2.3.2.2). Catalysed by gamma-glutamyltranspeptidase / glutathione hydrolase: PHZ_c0523, ggt.
  Dhurrin => (S)-4-Hydroxymandelonitrile. Dhurrin + H2O <=> (S)-4-Hydroxymandelonitrile + beta-D-Glucose (R10035, EC 3.2.1.21). Catalysed by beta-glucosidase: PHZ_c2929, celD (PHZ_c2926); beta-glucosidase: PHZ_c2076.
  Glycine <=> L-Serine. 5,10-Methylenetetrahydrofolate + Glycine + H2O <=> Tetrahydrofolate + L-Serine (R00945, EC 2.1.2.1). Catalysed by glycine hydroxymethyltransferase: glyA (PHZ_c1675).
  Prunasin => Mandelonitrile. Prunasin + H2O <=> Mandelonitrile + D-Glucose (R02558, EC 3.2.1.21). Catalysed by beta-glucosidase: PHZ_c2929, celD; beta-glucosidase: PHZ_c2076.
  Amygdalin => Prunasin. Prunasin + D-Glucose <=> Amygdalin + H2O (R02985, EC 3.2.1.21). Catalysed by beta-glucosidase: PHZ_c2929, celD; beta-glucosidase: PHZ_c2076.
  Lotaustralin => (2R)-2-Hydroxy-2-methylbutanenitrile. Lotaustralin + H2O <=> (2R)-2-Hydroxy-2-methylbutanenitrile + beta-D-Glucose (R10039, EC 3.2.1.21). Catalysed by beta-glucosidase: PHZ_c2929, celD; beta-glucosidase: PHZ_c2076.
  Linamarin => Acetone cyanohydrin. Linamarin + H2O <=> Acetone cyanohydrin + beta-D-Glucose (R10040, EC 3.2.1.21). Catalysed by beta-glucosidase: PHZ_c2929, celD; beta-glucosidase: PHZ_c2076.

## Other genes on the map
  PHZ_p0098: glycoside hydrolase, family 1
